Rxra
Organism: Rattus norvegicus (translated from human by orthology)
Evidence: text mining, prediction, high-throughput screens or automatic expansion of pathway diagrams; not curated as such by hand
Identifier: Q05343
Protein name: Retinoic acid receptor RXR-alpha

Text-mined or predicted regulation:
Phosphorylation at Ser22 by Cdk1 [NCI-PID; PMID 10383391, 12032153]; Igf1 [REACH; PMID 32249683]; Ins1 [REACH; PMID 32249683]; A0A8I6G4B8 [REACH; PMID 32249683]